3,4-dihydroxybenzoate biosynthesis in Penicillium roqueforti FM164

Class: Aromatic compound metabolism. Proteins placed by automatic annotation (unreviewed entries).

Sub-pathway: 3,4-dihydroxybenzoate from 3-dehydroquinate
Step 1 of 2: 3-dehydroquinate dehydratase (EC 4.2.1.10). Genes: qutE (PROQFM164_S02g000614, W6Q2C9)
  3-dehydroquinate = 3-dehydroshikimate + H2O [RHEA:21096]
